Ligand: Pag.A08G001129.2.v3.1
Organism: Populus alba x Populus glandulosa

Receptors in cell-cell communication lists:
- Pag.A01G001328.1.v3.1: listed by PlantPhoneDB; from orthologs
- Pag.A01G004850.1.v3.1: listed by PlantPhoneDB; from orthologs
- Pag.A02G000279.1.v3.1: listed by PlantPhoneDB; from orthologs
- Pag.A02G001951.1.v3.1: listed by PlantPhoneDB; from orthologs
- Pag.A04G001556.1.v3.1: listed by PlantPhoneDB; from orthologs
- Pag.A05G001455.1.v3.1: listed by PlantPhoneDB; from orthologs
- Pag.A06G002559.1.v3.1: listed by PlantPhoneDB; from orthologs
- Pag.A09G000524.1.v3.1: listed by PlantPhoneDB; from orthologs
- Pag.A09G000524.2.v3.1: listed by PlantPhoneDB; from orthologs
- Pag.A09G000605.1.v3.1: listed by PlantPhoneDB; from orthologs
- Pag.A10G000525.4.v3.1: listed by PlantPhoneDB; from orthologs
- Pag.A10G000525.5.v3.1: listed by PlantPhoneDB; from orthologs
- Pag.A11G000392.1.v3.1: listed by PlantPhoneDB; from orthologs
- Pag.A13G001032.9.v3.1: listed by PlantPhoneDB; from orthologs
- Pag.A18G000502.1.v3.1: listed by PlantPhoneDB; from orthologs
- Pag.B01G001226.1.v3.1: listed by PlantPhoneDB; from orthologs
- Pag.B03G001154.2.v3.1: listed by PlantPhoneDB; from orthologs
- Pag.B03G001154.3.v3.1: listed by PlantPhoneDB; from orthologs
- Pag.B03G001634.1.v3.1: listed by PlantPhoneDB; from orthologs
- Pag.B04G000805.1.v3.1: listed by PlantPhoneDB; from orthologs
- Pag.B04G002269.1.v3.1: listed by PlantPhoneDB; from orthologs
- Pag.B05G001361.1.v3.1: listed by PlantPhoneDB; from orthologs
- Pag.B05G001461.1.v3.1: listed by PlantPhoneDB; from orthologs
- Pag.B06G002372.1.v3.1: listed by PlantPhoneDB; from orthologs
- Pag.B08G001672.3.v3.1: listed by PlantPhoneDB; from orthologs
- Pag.B09G000516.1.v3.1: listed by PlantPhoneDB; from orthologs
- Pag.B09G000516.2.v3.1: listed by PlantPhoneDB; from orthologs
- Pag.B09G000598.1.v3.1: listed by PlantPhoneDB; from orthologs
- Pag.B10G000294.3.v3.1: listed by PlantPhoneDB; from orthologs
- Pag.B10G000294.4.v3.1: listed by PlantPhoneDB; from orthologs
- Pag.B10G000847.1.v3.1: listed by PlantPhoneDB; from orthologs
- Pag.B12G000355.1.v3.1: listed by PlantPhoneDB; from orthologs
- Pag.B14G000027.1.v3.1: listed by PlantPhoneDB; from orthologs